Isopentenyl diphosphate biosynthesis via DXP pathway in Heliomicrobium gestii

Class: Isoprenoid biosynthesis. Proteins placed by automatic annotation (unreviewed entries).

Sub-pathway: isopentenyl diphosphate from 1-deoxy-D-xylulose 5-phosphate
Step 1 of 6: 1-deoxy-D-xylulose-5-phosphate reductoisomerase (EC 1.1.1.267). Genes: dxr (GTO89_10355, A0A845LEU9)
  2-C-methyl-D-erythritol 4-phosphate + NADP(+) = 1-deoxy-D-xylulose 5-phosphate + NADPH + H(+) [RHEA:13717]
Step 3 of 6: 4-(cytidine 5'-diphospho)-2-C-methyl-D-erythritol kinase (EC 2.7.1.148). Genes: ispE (GTO89_07260, A0A845LIZ2)
  4-CDP-2-C-methyl-D-erythritol + ATP = 4-CDP-2-C-methyl-D-erythritol 2-phosphate + ADP + H(+) [RHEA:18437]
Step 4 of 6: 2-C-methyl-D-erythritol 2,4-cyclodiphosphate synthase (EC 4.6.1.12); 2-C-methyl-D-erythritol 4-phosphate cytidylyltransferase (EC 2.7.7.60). Genes: ispDF (GTO89_03775, A0A845LH21)
  4-CDP-2-C-methyl-D-erythritol 2-phosphate = 2-C-methyl-D-erythritol 2,4-cyclic diphosphate + CMP [RHEA:23864]
  2-C-methyl-D-erythritol 4-phosphate + CTP + H(+) = 4-CDP-2-C-methyl-D-erythritol + diphosphate [RHEA:13429]
Step 5 of 6: (E)-4-hydroxy-3-methylbut-2-enyl-diphosphate synthase (flavodoxin) (EC 1.17.7.3). Genes: ispG (GTO89_10345, A0A845LB72)
  (2E)-4-hydroxy-3-methylbut-2-enyl diphosphate + oxidized [flavodoxin] + H2O + 2 H(+) = 2-C-methyl-D-erythritol 2,4-cyclic diphosphate + reduced [flavodoxin] [RHEA:43604]
Step 6 of 6: 4-hydroxy-3-methylbut-2-enyl diphosphate reductase (EC 1.17.7.4). Genes: ispH (GTO89_01540, A0A845LDU1)
  isopentenyl diphosphate + 2 oxidized [2Fe-2S]-[ferredoxin] + H2O = (2E)-4-hydroxy-3-methylbut-2-enyl diphosphate + 2 reduced [2Fe-2S]-[ferredoxin] + 2 H(+) [RHEA:24488]
  dimethylallyl diphosphate + 2 oxidized [2Fe-2S]-[ferredoxin] + H2O = (2E)-4-hydroxy-3-methylbut-2-enyl diphosphate + 2 reduced [2Fe-2S]-[ferredoxin] + 2 H(+) [RHEA:24825]
